Exopolysaccharide biosynthesis - Veillonella nakazawae
KEGG pathway vnk00543
Organism: Veillonella nakazawae (Prokaryotes > Bacteria > other Bacillota > Veillonella)
Genes are placed on KEGG's reference pathway by orthology. The organism may not use every step.
Only part of this genome's gene assignments is listed here.
Class: Metabolism > Glycan biosynthesis and metabolism

Extracellular polysaccharides or exopolysaccharides (EPS) are diverse macromolecules synthesized by microorganisms and secreted into the surrounding environment. Major parts of biofilms for bacterial communities are formed by exopolysaccharides, such as colonic acid, alginate, Psl polysaccharide, poly-N-acetyl-glucosamine and vibrio polysaccharide. Other examples of EPSs include amylovoran and stewartan in plant-pathogenic bacteria, as well as industrially used xanthan.

## Genes
  VEIT17_01390: serine acetyltransferase [K00640; EC 2.3.1.30]
  VEIT17_15140: undecaprenyl-phosphate alpha-N-acetylglucosaminyl 1-phosphate transferase [K02851; EC 2.7.8.33, 2.7.8.35]
